Nitrate reduction (assimilation) in Paracoccus subflavus

Class: Nitrogen metabolism. Proteins placed by automatic annotation (unreviewed entries).

Other members. Genes: EYE42_12940 (A0A4Q9FWZ6)
